Lipoic acid metabolism - Thermothielavioides terrestris
KEGG pathway ttt00785
Organism: Thermothielavioides terrestris (Eukaryotes > Fungi > Ascomycetes > Sordariomycetes)
Genes are placed on KEGG's reference pathway by orthology. The organism may not use every step.
Class: Metabolism > Metabolism of cofactors and vitamins

Pyruvate oxidation, pyruvate => acetyl-CoA (module M00307, complete in this genome)
(1) Pyruvate + Thiamin diphosphate => 2-(alpha-Hydroxyethyl)thiamine diphosphate. Pyruvate + Thiamin diphosphate <=> 2-(alpha-Hydroxyethyl)thiamine diphosphate + CO2 (R00014, EC 1.2.4.1). Catalysed by pyruvate dehydrogenase E1 component subunit alpha: THITE_2119876; pyruvate dehydrogenase E1 component subunit beta: THITE_2112699.
(2) 2-(alpha-Hydroxyethyl)thiamine diphosphate + Enzyme N6-(lipoyl)lysine <=> [Dihydrolipoyllysine-residue acetyltransferase] S-acetyldihydrolipoyllysine + Thiamin diphosphate (R03270, EC 1.2.4.1). Catalysed by pyruvate dehydrogenase E1 component subunit alpha: THITE_2119876; pyruvate dehydrogenase E1 component subunit beta: THITE_2112699.
(3) [Dihydrolipoyllysine-residue acetyltransferase] S-acetyldihydrolipoyllysine => Acetyl-CoA + Enzyme N6-(dihydrolipoyl)lysine. Acetyl-CoA + Enzyme N6-(dihydrolipoyl)lysine <=> CoA + [Dihydrolipoyllysine-residue acetyltransferase] S-acetyldihydrolipoyllysine (R02569, EC 2.3.1.12). Catalysed by pyruvate dehydrogenase E2 component (dihydrolipoyllysine-residue acetyltransferase): THITE_2116187.
Alternative to steps 1-3: Pyruvate => Acetyl-CoA. Pyruvate + CoA + NAD+ <=> Acetyl-CoA + CO2 + NADH + H+ (R00209, EC 1.2.1.104). Catalysed by pyruvate dehydrogenase E1 component subunit alpha: THITE_2119876; pyruvate dehydrogenase E1 component subunit beta: THITE_2112699; dihydrolipoyl dehydrogenase: THITE_2116698; pyruvate dehydrogenase E2 component (dihydrolipoyllysine-residue acetyltransferase): THITE_2116187.
(4) Enzyme N6-(dihydrolipoyl)lysine <=> Enzyme N6-(lipoyl)lysine. Enzyme N6-(dihydrolipoyl)lysine + NAD+ <=> Enzyme N6-(lipoyl)lysine + NADH + H+ (R07618, EC 1.8.1.4). Catalysed by dihydrolipoyl dehydrogenase: THITE_2116698.

Glycine cleavage system (module M00621, complete in this genome)
(1) Glycine + Lipoylprotein <=> [Protein]-S8-aminomethyldihydrolipoyllysine + CO2 (R03425, EC 1.4.4.2). Catalysed by glycine cleavage system P protein (glycine dehydrogenase): THITE_2111253.
(2) [Protein]-S8-aminomethyldihydrolipoyllysine + Tetrahydrofolate <=> Dihydrolipoylprotein + 5,10-Methylenetetrahydrofolate + Ammonia (R04125, EC 2.1.2.10). Catalysed by glycine cleavage system T protein (aminomethyltransferase): THITE_2113061.
(3) Dihydrolipoylprotein <=> Lipoylprotein. Dihydrolipoylprotein + NAD+ <=> Lipoylprotein + NADH + H+ (R03815, EC 1.8.1.4). Catalysed by dihydrolipoyl dehydrogenase: THITE_2116698.
(4) From the substrate of step 2: Glycine + Tetrahydrofolate => Ammonia + 5,10-Methylenetetrahydrofolate. Glycine + Tetrahydrofolate + NAD+ <=> 5,10-Methylenetetrahydrofolate + Ammonia + CO2 + NADH + H+ (R01221, EC 1.4.1.27). Catalysed by glycine cleavage system P protein (glycine dehydrogenase): THITE_2111253; dihydrolipoyl dehydrogenase: THITE_2116698; glycine cleavage system T protein (aminomethyltransferase): THITE_2113061; glycine cleavage system H protein: THITE_2107732.

Lipoic acid biosynthesis, eukaryotes, octanoyl-ACP => dihydrolipoyl-H (module M00882, complete in this genome)
(1) Octanoyl-[acp] => [Glycine cleavage system H]-N6-octanoyl-L-lysine. Octanoyl-[acp] + Glycine cleavage system H <=> [Glycine cleavage system H]-N6-octanoyl-L-lysine + Acyl-carrier protein (R12428, EC 2.3.1.181). Catalysed by lipoyl(octanoyl) transferase 2: THITE_2170030.
(2) [Glycine cleavage system H]-N6-octanoyl-L-lysine => Dihydrolipoylprotein. [Glycine cleavage system H]-N6-octanoyl-L-lysine + [Fe-S] cluster scaffold protein carrying a [4Fe-4S]2+ cluster + 2 S-Adenosyl-L-methionine + 2 Reduced [2Fe-2S] ferredoxin + 8 H+ <=> Dihydrolipoylprotein + [Fe-S] cluster scaffold protein + 2 Hydrogen sulfide + 4 Fe2+ + 2 L-Methionine + 2 5'-Deoxyadenosine + 2 Oxidized [2Fe-2S] ferredoxin (R12424, EC 2.8.1.8). Catalysed by lipoyl synthase: THITE_2112862.

Further reactions
[Lipoyl-carrier protein E2]-N6-octanoyl-L-lysine => Enzyme N6-(dihydrolipoyl)lysine. [Lipoyl-carrier protein E2]-N6-octanoyl-L-lysine + [Fe-S] cluster scaffold protein carrying a [4Fe-4S]2+ cluster + 2 S-Adenosyl-L-methionine + 2 Reduced [2Fe-2S] ferredoxin + 8 H+ <=> Enzyme N6-(dihydrolipoyl)lysine + [Fe-S] cluster scaffold protein + 2 Hydrogen sulfide + 4 Fe2+ + 2 L-Methionine + 2 5'-Deoxyadenosine + 2 Oxidized [2Fe-2S] ferredoxin (R12423, EC 2.8.1.8). Catalysed by lipoyl synthase: THITE_2112862.
Links Enzyme N6-(dihydrolipoyl)lysine + 2-Methylpropanoyl-CoA and [Dihydrolipoyllysine-residue (2-methylpropanoyl)transferase] S-(2-methylpropanoyl)dihydrolipoyllysine. 2-Methylpropanoyl-CoA + Enzyme N6-(dihydrolipoyl)lysine <=> CoA + [Dihydrolipoyllysine-residue (2-methylpropanoyl)transferase] S-(2-methylpropanoyl)dihydrolipoyllysine (R02662, EC 2.3.1.168). Catalysed by 2-oxoisovalerate dehydrogenase E2 component (dihydrolipoyl transacylase): THITE_2112966.
Links Enzyme N6-(dihydrolipoyl)lysine + (S)-2-Methylbutanoyl-CoA and [Dihydrolipoyllysine-residue (2-methylpropanoyl)transferase] S-(2-methylbutanoyl)dihydrolipoyllysine. (S)-2-Methylbutanoyl-CoA + Enzyme N6-(dihydrolipoyl)lysine <=> CoA + [Dihydrolipoyllysine-residue (2-methylpropanoyl)transferase] S-(2-methylbutanoyl)dihydrolipoyllysine (R03174, EC 2.3.1.168). Catalysed by 2-oxoisovalerate dehydrogenase E2 component (dihydrolipoyl transacylase): THITE_2112966.
Links Enzyme N6-(dihydrolipoyl)lysine + 3-Methylbutanoyl-CoA and [Dihydrolipoyllysine-residue (2-methylpropanoyl)transferase] S-(3-methylbutanoyl)dihydrolipoyllysine. 3-Methylbutanoyl-CoA + Enzyme N6-(dihydrolipoyl)lysine <=> CoA + [Dihydrolipoyllysine-residue (2-methylpropanoyl)transferase] S-(3-methylbutanoyl)dihydrolipoyllysine (R04097, EC 2.3.1.168). Catalysed by 2-oxoisovalerate dehydrogenase E2 component (dihydrolipoyl transacylase): THITE_2112966.
2-Oxoglutarate + Thiamin diphosphate => 3-Carboxy-1-hydroxypropyl-ThPP. 2-Oxoglutarate + Thiamin diphosphate <=> 3-Carboxy-1-hydroxypropyl-ThPP + CO2 (R00621, EC 1.2.4.2). Catalysed by 2-oxoglutarate dehydrogenase E1 component: THITE_2124124.
3-Carboxy-1-hydroxypropyl-ThPP + Enzyme N6-(lipoyl)lysine <=> [Dihydrolipoyllysine-residue succinyltransferase] S-succinyldihydrolipoyllysine + Thiamin diphosphate (R03316, EC 1.2.4.2). Catalysed by 2-oxoglutarate dehydrogenase E1 component: THITE_2124124.
Links Thiamin diphosphate + 3-Methyl-2-oxobutanoic acid and 2-Methyl-1-hydroxypropyl-ThPP. 3-Methyl-2-oxobutanoic acid + Thiamin diphosphate <=> 2-Methyl-1-hydroxypropyl-ThPP + CO2 (R07599, EC 1.2.4.4). Catalysed by 2-oxoisovalerate dehydrogenase E1 component subunit alpha: THITE_2109621; 2-oxoisovalerate dehydrogenase E1 component subunit beta: THITE_2109867.
Links 2-Methyl-1-hydroxypropyl-ThPP + Enzyme N6-(lipoyl)lysine and Thiamin diphosphate + [Dihydrolipoyllysine-residue (2-methylpropanoyl)transferase] S-(2-methylpropanoyl)dihydrolipoyllysine. 2-Methyl-1-hydroxypropyl-ThPP + Enzyme N6-(lipoyl)lysine <=> [Dihydrolipoyllysine-residue (2-methylpropanoyl)transferase] S-(2-methylpropanoyl)dihydrolipoyllysine + Thiamin diphosphate (R07600, EC 1.2.4.4). Catalysed by 2-oxoisovalerate dehydrogenase E1 component subunit alpha: THITE_2109621; 2-oxoisovalerate dehydrogenase E1 component subunit beta: THITE_2109867.
Links Thiamin diphosphate + 4-Methyl-2-oxopentanoate and 3-Methyl-1-hydroxybutyl-ThPP. 4-Methyl-2-oxopentanoate + Thiamin diphosphate <=> 3-Methyl-1-hydroxybutyl-ThPP + CO2 (R07601, EC 1.2.4.4). Catalysed by 2-oxoisovalerate dehydrogenase E1 component subunit alpha: THITE_2109621; 2-oxoisovalerate dehydrogenase E1 component subunit beta: THITE_2109867.
Links 3-Methyl-1-hydroxybutyl-ThPP + Enzyme N6-(lipoyl)lysine and Thiamin diphosphate + [Dihydrolipoyllysine-residue (2-methylpropanoyl)transferase] S-(3-methylbutanoyl)dihydrolipoyllysine. 3-Methyl-1-hydroxybutyl-ThPP + Enzyme N6-(lipoyl)lysine <=> [Dihydrolipoyllysine-residue (2-methylpropanoyl)transferase] S-(3-methylbutanoyl)dihydrolipoyllysine + Thiamin diphosphate (R07602, EC 1.2.4.4). Catalysed by 2-oxoisovalerate dehydrogenase E1 component subunit alpha: THITE_2109621; 2-oxoisovalerate dehydrogenase E1 component subunit beta: THITE_2109867.
Links Thiamin diphosphate + (S)-3-Methyl-2-oxopentanoic acid and 2-Methyl-1-hydroxybutyl-ThPP. (S)-3-Methyl-2-oxopentanoic acid + Thiamin diphosphate <=> 2-Methyl-1-hydroxybutyl-ThPP + CO2 (R07603, EC 1.2.4.4). Catalysed by 2-oxoisovalerate dehydrogenase E1 component subunit alpha: THITE_2109621; 2-oxoisovalerate dehydrogenase E1 component subunit beta: THITE_2109867.
Links 2-Methyl-1-hydroxybutyl-ThPP + Enzyme N6-(lipoyl)lysine and Thiamin diphosphate + [Dihydrolipoyllysine-residue (2-methylpropanoyl)transferase] S-(2-methylbutanoyl)dihydrolipoyllysine. 2-Methyl-1-hydroxybutyl-ThPP + Enzyme N6-(lipoyl)lysine <=> [Dihydrolipoyllysine-residue (2-methylpropanoyl)transferase] S-(2-methylbutanoyl)dihydrolipoyllysine + Thiamin diphosphate (R07604, EC 1.2.4.4). Catalysed by 2-oxoisovalerate dehydrogenase E1 component subunit alpha: THITE_2109621; 2-oxoisovalerate dehydrogenase E1 component subunit beta: THITE_2109867.
[Dihydrolipoyllysine-residue succinyltransferase] S-glutaryldihydrolipoyllysine => Enzyme N6-(dihydrolipoyl)lysine + Glutaryl-CoA. Glutaryl-CoA + Enzyme N6-(dihydrolipoyl)lysine <=> CoA + [Dihydrolipoyllysine-residue succinyltransferase] S-glutaryldihydrolipoyllysine (R02571, EC 2.3.1.61). Catalysed by 2-oxoglutarate dehydrogenase E2 component (dihydrolipoamide succinyltransferase): THITE_128217.
[Dihydrolipoyllysine-residue succinyltransferase] S-succinyldihydrolipoyllysine => Succinyl-CoA + Enzyme N6-(dihydrolipoyl)lysine. Succinyl-CoA + Enzyme N6-(dihydrolipoyl)lysine <=> CoA + [Dihydrolipoyllysine-residue succinyltransferase] S-succinyldihydrolipoyllysine (R02570, EC 2.3.1.61). Catalysed by 2-oxoglutarate dehydrogenase E2 component (dihydrolipoamide succinyltransferase): THITE_128217.
(R)-Lipoate => Lipoyl-AMP. ATP + (R)-Lipoate <=> Diphosphate + Lipoyl-AMP (R07770, EC 6.3.1.20). Catalysed by lipoate---protein ligase: THITE_2124648.
Octanoic acid => [Lipoyl-carrier protein E2]-N6-octanoyl-L-lysine. ATP + Octanoic acid + Lipoyl-carrier protein E2 <=> [Lipoyl-carrier protein E2]-N6-octanoyl-L-lysine + AMP + Diphosphate (R12429, EC 6.3.1.20). Catalysed by lipoate---protein ligase: THITE_2124648.
(R)-Lipoate => Lipoylprotein. ATP + (R)-Lipoate + Glycine cleavage system H <=> Lipoylprotein + AMP + Diphosphate (R12433, EC 6.3.1.20). Catalysed by lipoate---protein ligase: THITE_2124648.
Dihydrolipoate => Dihydrolipoyl-AMP. ATP + Dihydrolipoate <=> Dihydrolipoyl-AMP + Diphosphate (R12434). Catalysed by lipoate---protein ligase: THITE_2124648.
(R)-Lipoate => Enzyme N6-(lipoyl)lysine. ATP + (R)-Lipoate + Lipoyl-carrier protein E2 <=> Enzyme N6-(lipoyl)lysine + AMP + Diphosphate (R12449, EC 6.3.1.20). Catalysed by lipoate---protein ligase: THITE_2124648.

Modules complete in this genome
Glycine cleavage system (M00621)
Pyruvate oxidation, pyruvate => acetyl-CoA (M00307)
Lipoic acid biosynthesis, eukaryotes, octanoyl-ACP => dihydrolipoyl-H (M00882)
